Gut microbiome atlas model msp_0693: Reactions with no subsystem (part 1 of 2)
Organism: unclassified Lachnoclostridium (metagenomic species pangenome msp_0693)
320 reactions.

1. Triphosphate phosphohydrolase, EC 3.6.1.25, 3.6.1.1
   Phosphate + PPi → H2O + Triphosphate  (cytosol)

2. ATP:polyphosphate phosphotransferase, EC 2.7.4.1
   ADP + H+ + Triphosphate → ATP + PPi  (cytosol)

3. adenylate kinase (Inorganic triphosphate), EC 2.7.4.3
   AMP + H+ + Triphosphate ⇌ ADP + PPi  (cytosol)

4. Adenosine 3',5'-bisphosphate 3'(2')-phosphohydrolase, EC 3.1.3.7
   H2O + Adenosine 3-5-bisphosphate → Phosphate + AMP + H+  (cytosol)

5. S-Adenosyl-L-homocysteine aminohydrolase, EC 3.5.4.28
   NH3 + S-Inosyl-L-homocysteine → H2O + S-Adenosyl-homocysteine + H+  (cytosol)

6. S-Adenosyl-L-methionine:uroporphyrin-III C-methyltransferase, EC 2.1.1.107
   2 S-Adenosyl-L-methionine + 2 H+ + Uroporphyrin III ⇌ 2 S-Adenosyl-homocysteine + Sirohydrochlorin  (cytosol)

7. uroporphyrinogen methyltransferase, EC 2.1.1.107
   2 S-Adenosyl-L-methionine + UroporphyrinogenIII ⇌ 2 S-Adenosyl-homocysteine + 4 H+ + Sirohydrochlorin  (cytosol)

8. sirohydrochlorin ferrochelatase
   Fe2+ + Sirohydrochlorin ⇌ 2 H+ + Siroheme  (cytosol)

9. Biomass_Bacteria
   54.613 H2O + 59.98 ATP + 0.001787 NAD + 4.5e-05 NADH + 0.000335 NADPH + 0.000112 NADP + 0.000168 CoA + 0.01128 NH3 + 0.000223 FAD + 0.000223 Pyridoxal phosphate + 0.000223 S-Adenosyl-L-methionine + 0.000279 Acetyl-CoA + 0.2557 L-Glutamate + 0.000223 Heme + 0.003008 Mn2+ + 0.5953 Glycine + 0.003008 Zn2+ + 0.4991 L-Alanine + 0.2091 GTP + 0.3334 L-Lysine + 0.2342 L-Aspartate + 0.000223 GSH + 0.00376 Sulfate + 0.2874 L-Arginine + 0.1298 CTP + 0.2557 L-Glutamine + 0.2097 L-Serine + 0.000223 TPP + 0.003008 Cu2+ + 0.1493 L-Methionine + 0.1401 UTP + 0.004512 Ca2+ + 0.05523 L-Tryptophan + 0.18 L-Phenylalanine + 0.134 L-Tyrosine + 3.1e-05 Malonyl-CoA + 9.8e-05 Succinyl-CoA + 0.08899 L-Cysteine + 0.000223 Tetrahydrofolate + 0.004512 Cl- + 0.4378 L-Leucine + 0.02481 dATP + 0.03327 Putrescine + 0.0921 L-Histidine + 0.000223 5-10-Methylenetetrahydrofolate + 0.2148 L-Proline + 0.2342 L-Asparagine + 0.003008 Co2+ + 0.4119 L-Valine + 0.2465 L-Threonine + 0.000223 10-Formyltetrahydrofolate + 0.000223 Chorismate + 0.000223 Riboflavin + 0.02561 dGTP + 0.007519 Mg + 0.006744 Spermidine + 0.2823 L-Isoleucine + 0.000223 5-Methyltetrahydrofolate + 0.02561 dCTP + 0.02481 TTP + 0.000223 Siroheme + 5.5e-05 Bactoprenyl diphosphate + 0.006767 Fe2+ + 0.006767 fe3 + 0.001345 two linked disacharide tripeptide murein units (uncrosslinked, middle of chain) + 0.000605 two disacharide linked murein units, tripeptide crosslinked tetrapeptide (A2pm->D-ala) (middle of chain) + 0.005381 two linked disacharide tetrapeptide murein units (uncrosslinked, middle of chain) + 0.005448 two disacharide linked murein units, tetrapeptide corsslinked tetrapeptide (A2pm->D-ala) (middle of chain) + 0.000673 three disacharide linked murein units (tetrapeptide crosslinked tetrapeptide (A2pm->D-ala) & tetrapeptide corsslinked tetrapeptide (A2pm->D-ala)) (middle of chain) → 59.81 ADP + 58.8062 Phosphate + 0.7498 PPi + 59.81 H+ + Biomass  (cytosol)

10. 2,3-Diaminopropionate ammonia-lyase, EC 4.3.1.15
   H2O + H+ + 2,3-Diaminopropionate → 2 NH3 + Pyruvate  (cytosol)

11. Cystathionine L-homocysteine-lyase (deaminating), EC 4.4.1.8
   H2O + Cystathionine ⇌ NH3 + Pyruvate + Homocysteine  (cytosol)

12. 2-Acetolactate pyruvate-lyase (carboxylating), EC 2.2.1.6
   TPP + ALCTT ⇌ Pyruvate + 2-Hydroxyethyl-ThPP  (cytosol)

13. rxn05938, EC 1.2.7.1
   CoA + Pyruvate + Oxidizedferredoxin → CO2 + Acetyl-CoA + H+ + Reducedferredoxin  (cytosol)

14. Acetyl-CoA:citrate CoA-transferase, EC 2.8.3.10
   Acetyl-CoA + Citrate ⇌ Acetate + (3S)-Citryl-CoA  (cytosol)

15. O-Acetylhomoserine succinate-lyase (adding cysteine), EC 2.5.1.48
   Selenocysteine + O-Acetylhomoserine ⇌ Acetate + H+ + Selenocystathionine  (cytosol)

16. Acetate:citrate-(pro-3S)-lyase(thiol-form) ligase (AMP-forming), EC 6.2.1.22
   ATP + Acetate + H+ + Citrate (pro-3S)-lyase (thiol form) ⇌ PPi + AMP + Citrate (pro-3S)-lyase (acetyl form)  (cytosol)

17. Selenocystathionine Lysteine-lyase (deaminating), EC 4.4.1.1
   H2O + Selenocystathionine ⇌ NH3 + 2-Oxobutyrate + Selenocysteine  (cytosol)

18. (S)-2-Aceto-2-hydroxybutanoate pyruvate-lyase (carboxylating), EC 2.2.1.6
   2-Oxobutyrate + 2-Hydroxyethyl-ThPP → TPP + 2-Aceto-2-hydroxybutanoate  (cytosol)

19. D-xylulose-5-phosphate:thiamin diphosphate, EC 2.2.1.1, 2.2.1.3
   TPP + D-Xylulose5-phosphate ⇌ Glyceraldehyde3-phosphate + 2-(1,2-Dihydroxyethyl)-TPP  (cytosol)

20. D-Sedoheptulose-7-phosphate:thiamin diphosphate, EC 2.2.1.1
   TPP + Sedoheptulose7-phosphate ⇌ ribose-5-phosphate + 2-(1,2-Dihydroxyethyl)-TPP  (cytosol)

21. 2-oxobutanoate:ferredoxin 2-oxidoreductase (CoA-propionylating), EC 1.2.7.1, 1.2.7.2
   CoA + 2-Oxobutyrate + Oxidizedferredoxin ⇌ CO2 + H+ + Propionyl-CoA + Reducedferredoxin  (cytosol)

22. L-Glutamate:ferredoxin oxidoreductase (transaminating), EC 1.4.7.1
   2 L-Glutamate + Oxidizedferredoxin ⇌ 2-Oxoglutarate + L-Glutamine + 2 H+ + Reducedferredoxin  (cytosol)

23. 4-Hydroxy-L-glutamate:2-oxoglutarate aminotransferase, EC 2.6.1.23, 2.6.1.1
   2-Oxoglutarate + 4-Hydroxy-L-glutamate ⇌ L-Glutamate + 4-Hydroxy-2-oxoglutarate  (cytosol)

24. 10-Formyltetrahydrofolate:L-glutamate ligase (ADP-forming), EC 6.3.2.12, 6.3.2.17
   ATP + L-Glutamate + 10-Formyltetrahydrofolate → ADP + Phosphate + H+ + 10-Formyl-THF-L-glutamate  (cytosol)

25. 10-Formyltetrahydrofolyl L-glutamate:L-glutamate gamma-ligase, EC 6.3.2.17
   ATP + L-Glutamate + 10-Formyl-THF-L-glutamate → ADP + Phosphate + H+ + 10-Formyl-THF-polyglutamate  (cytosol)

26. Aromatic-amino-acid:2-oxoglutarate aminotransferase, EC 2.6.1.57
   L-Glutamate + Aromatic oxo acid → 2-Oxoglutarate + 3 H+ + Aromatic amino acid  (cytosol)

27. 2-oxoglutarate synthase (rev), EC 1.2.7.3
   CO2 + H+ + Succinyl-CoA + Reducedferredoxin ⇌ CoA + 2-Oxoglutarate + Oxidizedferredoxin  (cytosol)

28. rxn11732, EC 1.1.1.95
   NADH + 2-Oxoglutarate + H+ → NAD + 2-Hydroxyglutarate  (cytosol)

29. Reduced ferredoxin:H+ oxidoreductase, EC 1.12.7.2
   2 Oxidizedferredoxin + H2 → 2 H+ + 2 Reducedferredoxin  (cytosol)

30. Ferredoxin:NADP+ oxidoreductase, EC 1.18.1.2
   NADP + H+ + Reducedferredoxin ⇌ NADPH + Oxidizedferredoxin  (cytosol)

31. Ferredoxin:NAD oxidoreductase, EC 1.18.1.3
   NADH + Oxidizedferredoxin → NAD + H+ + Reducedferredoxin  (cytosol)

32. Acetyl-CoA:maltose O-acetyltransferase, EC 2.3.1.79
   Acetyl-CoA + Maltose → CoA + Acetyl-maltose  (cytosol)

33. Acyl-CoA:beta-D-galactoside 6-acetyltransferase, EC 2.3.1.18
   Acetyl-CoA + beta-D-Galactoside → CoA + 6-Acetyl-beta-D-galactoside  (cytosol)

34. Acetyl-CoA:carbon-dioxide ligase (ADP-forming), EC 6.4.1.2
   Acetyl-CoA + Carboxybiotin-carboxyl-carrier protein → Malonyl-CoA + Holo-[carboxylase]  (cytosol)

35. biotin-carboxyl-carrier-protein:carbon-dioxide ligase (ADP-forming), EC 6.3.4.14
   ATP + H2CO3 + Holo-[carboxylase] ⇌ ADP + Phosphate + H+ + Carboxybiotin-carboxyl-carrier protein  (cytosol)

36. D-glucose O-acetyltransferase, EC 2.3.1.79
   Acetyl-CoA + D-Glucose → CoA + 6-Acetyl-D-glucose  (cytosol)

37. acetyl-CoA:phosphinothricin N-acetyltransferase, EC 2.3.1.183
   Acetyl-CoA + Phosphinothricin ⇌ CoA + N-Acetylphinothricin  (cytosol)

38. Phosphoenolpyruvate:protein-L-histidine N-pros-phosphotransferase, EC 2.7.3.9
   Pyruvate + H+ + Protein N-pros-phosphohistidine → Phosphoenolpyruvate + Protein histidine  (cytosol)

39. CTP:pyruvate O2-phosphotransferase, EC 2.7.1.40
   Phosphoenolpyruvate + CDP → Pyruvate + CTP  (cytosol)

40. PDH2, EC 1.2.7.1
   CoA + Pyruvate + FMN + H+ → CO2 + Acetyl-CoA + FMNH2  (cytosol)

41. TMDSf, EC 2.1.1.45
   5-10-Methylenetetrahydrofolate + dUMP + FMNH2 ⇌ FMN + Tetrahydrofolate + dTMP  (cytosol)

42. 5,6,7,8-Tetrahydrofolate:NAD+ oxidoreductase, EC 1.5.1.3
   NAD + Tetrahydrofolate → NADH + 3 H+ + Folate  (cytosol)

43. 5,6,7,8-Tetrahydrofolate:NADP+ oxidoreductase, EC 1.5.1.3
   NADP + Tetrahydrofolate → NADPH + 3 H+ + Folate  (cytosol)

44. 4-oxalcitromalate aldolase, EC 4.1.3.17
   4-oxalcitromalate ⇌ Pyruvate + Oxaloacetate  (cytosol)

45. rxn90004, EC 2.7.1.40
   Pyruvate + dCTP ⇌ Phosphoenolpyruvate + dCDP  (cytosol)

46. UTP:pyruvate O2-phosphotransferase, EC 2.7.1.40
   UDP + Phosphoenolpyruvate → Pyruvate + UTP  (cytosol)

47. rxn90005, EC 2.7.1.40
   Pyruvate + TTP ⇌ Phosphoenolpyruvate + dTDP  (cytosol)

48. ITP:pyruvate O2-phosphotransferase, EC 2.7.1.40
   Phosphoenolpyruvate + IDP → Pyruvate + ITP  (cytosol)

49. ITP:D-fructose-6-phosphate 1-phosphotransferase, EC 2.7.1.11
   ITP + D-fructose-6-phosphate → IDP + D-fructose-1,6-bisphosphate  (cytosol)

50. ITP:Sedoheptulose 7-phosphate 1-phosphotransferase, EC 2.7.1.11
   ITP + Sedoheptulose7-phosphate → IDP + Sedoheptulose 1,7-bisphosphate  (cytosol)

51. UTP:D-fructose-6-phosphate 1-phosphotransferase, EC 2.7.1.11
   UTP + D-fructose-6-phosphate → UDP + D-fructose-1,6-bisphosphate  (cytosol)

52. UTP:Sedoheptulose 7-phosphate 1-phosphotransferase, EC 2.7.1.11
   UTP + Sedoheptulose7-phosphate → UDP + Sedoheptulose 1,7-bisphosphate  (cytosol)

53. UDP-N-acetylglucosamine diphosphorylase, EC 2.7.7.23
   UTP + N-Acetyl-D-glucosamine1-phosphate ⇌ PPi + UDP-N-acetyl-D-galactosamine  (cytosol)

54. UDP-N-acetyl-D-galactosamine pyrophosphohydrolase (periplasm), EC 3.6.1.45
   H2O + UDP-N-acetyl-D-galactosamine → UMP + N-Acetyl-D-galactosamine 1-phosphate  (cytosol)

55. UDPMurAc(oyl-L-Ala-D-gamma-Glu-L-Lys-D-Ala-D-Ala):undecaprenyl-, EC 2.7.8.13
   Undecaprenylphosphate + UDP-N-acetylmuramoyl-L-alanyl-D-glutamyl-L-lysyl-D-alanyl-D-alanine ⇌ UMP + N-acetylmuramoyl-L-alanyl-D-glutamyl-L-lysyl-D-alanyl-D-alanine-diphosphoundecaprenol  (cytosol)

56. UDP-N-acetylglucosamine-N-acetylmuramyl-(pentapeptide)pyrophosphoryl-undecaprenol N-acetylglucosamine transferase, EC 2.4.1.227
   UDP-N-acetylglucosamine + N-acetylmuramoyl-L-alanyl-D-glutamyl-L-lysyl-D-alanyl-D-alanine-diphosphoundecaprenol ⇌ UDP + Undecaprenyl-diphospho-N-acetylmuramoyl-(N-acetylglucosamine)-L-alanyl-D-glutamyl-L-lysyl-D-alanyl-D-alanine  (cytosol)

57. Undecaprenyl-diphospho-N-acetylmuramoyl-(N-acetylglucosamine)-, EC 6.3.1.2
   ATP + NH3 + Undecaprenyl-diphospho-N-acetylmuramoyl-(N-acetylglucosamine)-L-alanyl-D-glutamyl-L-lysyl-D-alanyl-D-alanine → ADP + Phosphate + H+ + Undecaprenyl-diphospho-N-acetylmuramoyl-(N-acetylglucosamine)-L-alanyl-D-glutaminyl-L-lysyl-D-alanyl-D-alanine  (cytosol)

58. CTP:D-fructose-6-phosphate 1-phosphotransferase, EC 2.7.1.11
   CTP + D-fructose-6-phosphate → CDP + D-fructose-1,6-bisphosphate  (cytosol)

59. CTP:Sedoheptulose 7-phosphate 1-phosphotransferase, EC 2.7.1.11
   CTP + Sedoheptulose7-phosphate → CDP + Sedoheptulose 1,7-bisphosphate  (cytosol)

60. ribonucleoside-triphosphate reductase (CTP) (flavodoxin)
   CTP + flavodoxin (reduced) ⇌ H2O + dCTP + flavodoxin (oxidized)  (cytosol)

61. flavodoxin reductase (NADPH), EC 1.18.1.2
   NADPH + H+ + flavodoxin (oxidized) ⇌ NADP + flavodoxin (reduced)  (cytosol)

62. ribonucleoside-triphosphate reductase (ATP) (flavodoxin)
   ATP + flavodoxin (reduced) ⇌ H2O + dATP + flavodoxin (oxidized)  (cytosol)

63. rxn90003, EC 2.7.2.3
   H+ + dATP + 3-Phosphoglycerate ⇌ dADP + 1,3-Bisphospho-D-glycerate  (cytosol)

64. rxn90002, EC 2.7.2.3
   H+ + 3-Phosphoglycerate + dGTP ⇌ 1,3-Bisphospho-D-glycerate + dGDP  (cytosol)

65. mevalonate kinase (ctp), EC 2.7.1.36
   CTP + Mevalonic acid → CDP + 5-phosphomevalonate  (cytosol)

66. phosphopantothenate-cysteine ligase, EC 6.3.2.5
   CTP + L-Cysteine + 4-phosphopantothenate → Phosphate + H+ + CDP + (R)-4'-Phosphopantothenoyl-L-cysteine  (cytosol)

67. ATP:D-fructose 6-phosphotransferase, EC 2.7.1.1, 2.7.1.4
   ATP + D-Fructose → ADP + D-fructose-6-phosphate  (cytosol)

68. Pyrophosphate:D-fructose-6-phosphate 1-phosphotransferase, EC 2.7.1.90
   PPi + D-fructose-6-phosphate → Phosphate + H+ + D-fructose-1,6-bisphosphate  (cytosol)

69. D-Glucose-6-phosphate ketol-isomerase, EC 5.3.1.9
   D-glucose-6-phosphate ⇌ D-fructose-6-phosphate  (cytosol)

70. D-Mannose-6-phosphate ketol-isomerase, EC 5.3.1.8
   D-mannose-6-phosphate ⇌ D-fructose-6-phosphate  (cytosol)

71. trans-1,2-dihydrobenzene-1,2-diol:NADP+ oxidoreductase, EC 1.3.1.20
   NADP + trans-1,2-Dihydrobenzene-1,2-diol → NADPH + H+ + Catechol  (cytosol)

72. 6-Phospho-beta-D-glucosyl-(1,4)-D-gluxose glucohydrolase, EC 3.2.1.86
   H2O + cellobiose 6-phoshate → D-Glucose + D-glucose-6-phosphate  (cytosol)

73. Amylomaltase (maltohexaose), EC 2.4.1.25
   Maltose + Maltohexaose ⇌ D-Glucose + Maltoheptaose  (cytosol)

74. Glucokinase, EC 2.7.1.2
   ATP + D-Glucose → ADP + beta-D-Glucose 6-phosphate  (cytosol)

75. beta-glucosidase (methyl-alpha-D-glucoside), EC 3.2.1.21
   H2O + alpha-Methyl-D-glucoside ⇌ D-Glucose + Methanol  (cytosol)

76. beta-glucosidase, EC 3.2.1.21
   H2O + beta-Methylglucoside ⇌ D-Glucose + Methanol  (cytosol)

77. Protein-L-glutamate-O4-methyl-ester acylhydrolase, EC 3.1.1.61
   H2O + Protein glutamate methyl ester ⇌ H+ + Methanol + Protein glutamate  (cytosol)

78. S-Adenosyl-L-methionine:protein-L-glutamate O-methyltransferase, EC 2.1.1.80
   S-Adenosyl-L-methionine + Protein glutamate → S-Adenosyl-homocysteine + Protein glutamate methyl ester  (cytosol)

79. Glycerophosphodiester glycerophosphohydrolase, EC 3.1.4.46
   H2O + Glycerophosphodiester → Alcohol + Glycerol-3-phosphate  (cytosol)

80. thiol-containing-reductant:hydroperoxide oxidoreductase, EC 1.11.1.15
   H2O + Alcohol + R-S-S-R → 2 RSH + ROOH  (cytosol)

81. thiol-containing-reductant:hydroperoxide oxidoreductase, EC 1.11.1.15
   2 RSH + ROOH ⇌ H2O + ROH + R-S-S-R  (cytosol)

82. G3POA_BS, EC 2.3.1.15
   Glycerol-3-phosphate + 0.1 Palmitoyl-CoA + 0.03 strcoa + 0.03 Myristoyl-CoA + 0.07 fa11coa + 0.17 fa12coa + 0.01 fa1coa + 0.2 fa3coa + 0.34 fa4coa + 0.05 fa6coa ⇌ CoA + 0.01 1ag3p_BS  (cytosol)

83. glycerol-3-phosphate O-acyltransferase, EC 2.3.1.15
   Glycerol-3-phosphate + 0.1 Palmitoyl-CoA + 0.03 strcoa + 0.03 Myristoyl-CoA + 0.07 Iso-C17:0 CoA + 0.17 Anteiso-C17:0 CoA + 0.01 Iso-C14:0 CoA + 0.2 Iso-C15:0 CoA + 0.34 Anteiso-C15:0 CoA + 0.05 Iso-C16:0 CoA ⇌ CoA + 0.01 1ag3p_BS  (cytosol)

84. glycerol-3-phosphate acyltransferase (C12:0), EC 2.3.1.15
   Glycerol-3-phosphate + Dodecanoyl-ACP → ACP + 1-dodecanoyl-sn-glycerol 3-phosphate  (cytosol)

85. tetradecanoyl-ACP:[acyl-carrier-protein] transferase, EC 2.3.1.1
   CoA + Myristoyl-ACP ⇌ Myristoyl-CoA + ACP  (cytosol)

86. myristoyl-glycerol-3-phosphate O-acyltransferase, EC 2.3.1.15
   Glycerol-3-phosphate + Myristoyl-CoA → CoA + 1-tetradecanoyl-sn-glycerol 3-phosphate  (cytosol)

87. 1-tetradecanoyl-sn-glycerol 3-phosphate O-acyltransferase (n-C14:0), EC 2.3.1.51
   Myristoyl-ACP + 1-tetradecanoyl-sn-glycerol 3-phosphate → ACP + 1,2-ditetradecanoyl-sn-glycerol 3-phosphate  (cytosol)

88. 1-tetradec-7-enoyl-sn-glycerol 3-phosphate O-acyltransferase (n-C14:1), EC 2.3.1.51
   Tetradecenoyl-ACP + 1-tetradec-7-enoyl-sn-glycerol 3-phosphate ⇌ ACP + 1,2-ditetradec-7-enoyl-sn-glycerol 3-phosphate  (cytosol)

89. 1-octadec-7-enoyl-sn-glycerol 3-phosphate O-acyltransferase (n-C18:1), EC 2.3.1.51
   Octadecenoyl-ACP + 1-octadec-11-enoyl-sn-glycerol 3-phosphate ⇌ ACP + 1,2-dioctadec-11-enoyl-sn-glycerol 3-phosphate  (cytosol)

90. glycerol-3-phosphate acyltransferase (C14:1), EC 2.3.1.15
   Glycerol-3-phosphate + Tetradecenoyl-ACP ⇌ ACP + 1-tetradec-7-enoyl-sn-glycerol 3-phosphate  (cytosol)

91. glycerol-3-phosphate acyltransferase (C18:1), EC 2.3.1.15
   Glycerol-3-phosphate + Octadecenoyl-ACP ⇌ ACP + 1-octadec-11-enoyl-sn-glycerol 3-phosphate  (cytosol)

92. myristoyl-1-acylglycerol-3-phosphate O-acyltransferase, EC 2.3.1.51
   Myristoyl-CoA + 1-tetradecanoyl-sn-glycerol 3-phosphate → CoA + 1,2-ditetradecanoyl-sn-glycerol 3-phosphate  (cytosol)

93. 1-tetradecanoyl-sn-glycerol 3-phosphate O-acyltransferase (n-C12:0), EC 2.3.1.51
   Dodecanoyl-ACP + 1-dodecanoyl-sn-glycerol 3-phosphate → ACP + 1,2-didodecanoyl-sn-glycerol 3-phosphate  (cytosol)

94. glycerol-3-phosphate acyltransferase (C14:0), EC 2.3.1.15
   Glycerol-3-phosphate + Myristoyl-ACP → ACP + 1-tetradecanoyl-sn-glycerol 3-phosphate  (cytosol)

95. glycerol-3-phosphate acyltransferase (C16:0), EC 2.3.1.15
   Glycerol-3-phosphate + Palmitoyl-ACP → ACP + 1-hexadecanoyl-sn-glycerol 3-phosphate  (cytosol)

96. 1-hexadecanoyl-sn-glycerol 3-phosphate O-acyltransferase (n-C16:0), EC 2.3.1.51
   Palmitoyl-ACP + 1-hexadecanoyl-sn-glycerol 3-phosphate → ACP + 1,2-dihexadecanoyl-sn-glycerol 3-phosphate  (cytosol)

97. palmitoyl-1-acylglycerol-3-phosphate O-acyltransferase, EC 2.3.1.51
   Palmitoyl-CoA + 1-hexadecanoyl-sn-glycerol 3-phosphate → CoA + 1,2-dihexadecanoyl-sn-glycerol 3-phosphate  (cytosol)

98. glycerol-3-phosphate acyltransferase (C16:1), EC 2.3.1.15
   Glycerol-3-phosphate + Hexadecenoyl-ACP → ACP + 1-hexadec-9-enoyl-sn-glycerol 3-phosphate  (cytosol)

99. 1-hexadec-7-enoyl-sn-glycerol 3-phosphate O-acyltransferase (n-C16:1), EC 2.3.1.51
   Hexadecenoyl-ACP + 1-hexadec-9-enoyl-sn-glycerol 3-phosphate → ACP + 1,2-dihexadec-9-enoyl-sn-glycerol 3-phosphate  (cytosol)

100. glycerol-3-phosphate acyltransferase (C18:0), EC 2.3.1.15
   Glycerol-3-phosphate + Octadecanoyl-ACP → ACP + 1-octadecanoyl-sn-glycerol 3-phosphate  (cytosol)

101. 1-octadecanoyl-sn-glycerol 3-phosphate O-acyltransferase (n-C18:0), EC 2.3.1.51
   Octadecanoyl-ACP + 1-octadecanoyl-sn-glycerol 3-phosphate → ACP + 1,2-dioctadecanoyl-sn-glycerol 3-phosphate  (cytosol)

102. stearoyl-1-acylglycerol-3-phosphate O-acyltransferase, EC 2.3.1.51
   strcoa + 1-octadecanoyl-sn-glycerol 3-phosphate → CoA + 1,2-dioctadecanoyl-sn-glycerol 3-phosphate  (cytosol)

103. Phosphatidylglycerol synthase (n-C12:0), EC 2.7.8.5
   Glycerol-3-phosphate + CDP-1,2-didodecanoylglycerol ⇌ CMP + Phosphatidylglycerophosphate didodecanoyl  (cytosol)

104. Phosphatidylglycerol synthase (n-C14:0), EC 2.7.8.5
   Glycerol-3-phosphate + CDP-1,2-ditetradecanoylglycerol ⇌ CMP + Phosphatidylglycerophosphate ditetradecanoyl  (cytosol)

105. Phosphatidylglycerol synthase (n-C14:1), EC 2.7.8.5
   Glycerol-3-phosphate + CDP-1,2-ditetradec-7-enoylglycerol ⇌ CMP + Phosphatidylglycerophosphate ditetradec-7-enoyl  (cytosol)

106. Phosphatidylglycerol synthase (n-C16:0), EC 2.7.8.5
   Glycerol-3-phosphate + CDP-1,2-dihexadecanoylglycerol → CMP + Phosphatidylglycerophosphate dihexadecanoyl  (cytosol)

107. Phosphatidylglycerol synthase (n-C16:1), EC 2.7.8.5
   Glycerol-3-phosphate + CDP-1,2-dihexadec-9-enoylglycerol ⇌ CMP + Phosphatidylglycerophosphate dihexadec-9-enoyl  (cytosol)

108. Phosphatidylglycerol synthase (n-C18:0), EC 2.7.8.5
   Glycerol-3-phosphate + CDP-1,2-dioctadecanoylglycerol ⇌ CMP + Phosphatidylglycerophosphate dioctadecanoyl  (cytosol)

109. Phosphatidylglycerol synthase (n-C18:1), EC 2.7.8.5
   Glycerol-3-phosphate + CDP-1,2-dioctadec-11-enoylglycerol ⇌ CMP + Phosphatidylglycerophosphate dioctadec-11-enoyl  (cytosol)

110. palmitoyl-glycerol-3-phosphate O-acyltransferase, EC 2.3.1.15
   Glycerol-3-phosphate + Palmitoyl-CoA → CoA + 1-hexadecanoyl-sn-glycerol 3-phosphate  (cytosol)

111. isoheptadecanoyl-glycerol-3-phosphate O-acyltransferase, EC 2.3.1.15
   Glycerol-3-phosphate + fa11coa → CoA + 1-isoheptadecanoyl-sn-glycerol 3-phosphate  (cytosol)

112. isoheptadecanoyl-1-acylglycerol-3-phosphate O-acyltransferase, EC 2.3.1.51
   fa11coa + 1-isoheptadecanoyl-sn-glycerol 3-phosphate → CoA + 1,2-diisoheptadecanoyl-sn-glycerol 3-phosphate  (cytosol)

113. anteisoheptadecanoyl-glycerol-3-phosphate O-acyltransferase, EC 2.3.1.15
   Glycerol-3-phosphate + fa12coa → CoA + 1-anteisoheptadecanoyl-sn-glycerol 3-phosphate  (cytosol)

114. anteisoheptadecanoyl-1-acylglycerol-3-phosphate O-acyltransferase, EC 2.3.1.51
   fa12coa + 1-anteisoheptadecanoyl-sn-glycerol 3-phosphate → CoA + 1,2-dianteisoheptadecanoyl-sn-glycerol 3-phosphate  (cytosol)

115. isotetradecanoyl-glycerol-3-phosphate O-acyltransferase, EC 2.3.1.15
   Glycerol-3-phosphate + fa1coa → CoA + 1-isotetradecanoyl-sn-glycerol 3-phosphate  (cytosol)

116. isotetradecanoyl-1-acylglycerol-3-phosphate O-acyltransferase, EC 2.3.1.51
   fa1coa + 1-isotetradecanoyl-sn-glycerol 3-phosphate → CoA + 1,2-diisotetradecanoyl-sn-glycerol 3-phosphate  (cytosol)

117. isopentadecanoyl-glycerol-3-phosphate O-acyltransferase, EC 2.3.1.15
   Glycerol-3-phosphate + fa3coa → CoA + 1-isopentadecanoyl-sn-glycerol 3-phosphate  (cytosol)

118. isopentadecanoyl-1-acylglycerol-3-phosphate O-acyltransferase, EC 2.3.1.51
   fa3coa + 1-isopentadecanoyl-sn-glycerol 3-phosphate → CoA + 1,2-diisopentadecanoyl-sn-glycerol 3-phosphate  (cytosol)

119. anteisopentadecanoyl-glycerol-3-phosphate O-acyltransferase, EC 2.3.1.15
   Glycerol-3-phosphate + fa4coa → CoA + 1-anteisopentadecanoyl-sn-glycerol 3-phosphate  (cytosol)

120. anteisopentadecanoyl-1-acylglycerol-3-phosphate O-acyltransferase, EC 2.3.1.51
   fa4coa + 1-anteisopentadecanoyl-sn-glycerol 3-phosphate → CoA + 1,2-dianteisopentadecanoyl-sn-glycerol 3-phosphate  (cytosol)

121. isohexadecanoyl-glycerol-3-phosphate O-acyltransferase, EC 2.3.1.15
   Glycerol-3-phosphate + fa6coa → CoA + 1-isohexadecanoyl-sn-glycerol 3-phosphate  (cytosol)

122. isohexadecanoyl-1-acylglycerol-3-phosphate O-acyltransferase, EC 2.3.1.51
   fa6coa + 1-isohexadecanoyl-sn-glycerol 3-phosphate → CoA + 1,2-diisohexadecanoyl-sn-glycerol 3-phosphate  (cytosol)

123. isoheptadecanoyl-CDPdiacylglycerol:sn-glycerol-3-phosphate 3-phosphatidyltransferase, EC 2.7.8.5
   Glycerol-3-phosphate + CDP-1,2-diisoheptadecanoylglycerol → CMP + Diisoheptadecanoylphosphatidylglycerophosphate  (cytosol)

124. anteisoheptadecanoyl-CDPdiacylglycerol:sn-glycerol-3-phosphate 3-phosphatidyltransferase, EC 2.7.8.5
   Glycerol-3-phosphate + CDP-1,2-dianteisoheptadecanoylglycerol → CMP + Dianteisoheptadecanoylphosphatidylglycerophosphate  (cytosol)

125. isotetradecanoyl-CDPdiacylglycerol:sn-glycerol-3-phosphate 3-phosphatidyltransferase, EC 2.7.8.5
   Glycerol-3-phosphate + CDP-1,2-diisotetradecanoylglycerol → CMP + Diisotetradecanoylphosphatidylglycerophosphate  (cytosol)

126. isopentadecanoyl-CDPdiacylglycerol:sn-glycerol-3-phosphate 3-phosphatidyltransferase, EC 2.7.8.5
   Glycerol-3-phosphate + CDP-1,2-diisopentadecanoylglycerol → CMP + Diisopentadecanoylphosphatidylglycerophosphate  (cytosol)

127. anteisopentadecanoyl-CDPdiacylglycerol:sn-glycerol-3-phosphate 3-phosphatidyltransferase, EC 2.7.8.5
   Glycerol-3-phosphate + CDP-1,2-dianteisopentadecanoylglycerol → CMP + Dianteisopentadecanoylphosphatidylglycerophosphate  (cytosol)

128. isohexadecanoyl-CDPdiacylglycerol:sn-glycerol-3-phosphate 3-phosphatidyltransferase, EC 2.7.8.5
   Glycerol-3-phosphate + CDP-1,2-diisohexadecanoylglycerol → CMP + Diisohexadecanoylphosphatidylglycerophosphate  (cytosol)

129. Glycerone phosphate phosphohydrolase (alkaline optimum), EC 3.1.3.1
   H2O + Glycerone-phosphate → Phosphate + H+ + Glycerone  (cytosol)

130. sn-Glycero-3-phospho-1-inositol glycerophosphohydrolase, EC 3.1.4.44, 3.1.4.46
   H2O + sn-glycero-3-Phospho-1-inositol → Glycerol-3-phosphate + L-Inositol  (cytosol)

131. S-(5-deoxy-D-ribos-5-yl)-L-homocysteine homocysteine-lyase, EC 4.4.1.21
   H2O + S-Ribosylhomocysteine → D-Ribose + Homocysteine  (cytosol)

132. N-D-ribosylpurine ribohydrolase, EC 3.2.2.1
   H2O + Nebularine ⇌ D-Ribose + Purine  (cytosol)

133. citrate hydro-lyase, EC 4.2.1.3
   Citrate ⇌ Isocitrate  (cytosol)

134. Cellobiose 2-epimerase, EC 5.1.3.11
   CELB ⇌ D-Glucosyl-D-mannose  (cytosol)

135. Lactose 6-phosphate galactohydrolase, EC 3.2.1.23
   H2O + Lactose-6-phosphate → Phosphate + H+ + LACT  (cytosol)

136. Lactose galactohydrolase, EC 3.2.1.108, 3.2.1.23
   H2O + LACT → D-Glucose + Galactose  (cytosol)

137. aldose-1-epimerase, EC 5.1.3.3
   beta D-Galactose ⇌ Galactose  (cytosol)

138. butanoate:NAD+ delta2-oxidoreductase, EC 1.3.1.31
   NADH + H+ + 2-Butenoate → NAD + Butyrate  (cytosol)

139. (R,R)-Tartrate carboxy-lyase, EC 4.1.1.73
   H+ + Tartrate → CO2 + Glycerate  (cytosol)

140. 3-Hydroxy-2-methylpropanoate:NAD+ oxidoreductase, EC 1.1.1.31, 1.1.1.35
   NADH + H+ + 3-Oxo-2-methylpropanoate → NAD + 3-Hydroxyisobutyrate  (cytosol)

141. Pyrimidine-5'-nucleotide phosphoribo(deoxyribo)hydrolase, EC 3.2.2.10
   H2O + Pyrimidine 5'-nucleotide → 3 H+ + ribose-5-phosphate + Pyrimidine  (cytosol)

142. N-D-Ribosylpyrimidine ribohydrolase, EC 3.2.2.8
   H2O + N-D-Ribosylpyrimidine → H+ + D-Ribose + Pyrimidine  (cytosol)

143. Shikimate:NADP+ 5-oxidoreductase, EC 1.1.1.25
   NADPH + H+ + 5-Dehydroshikimate → NADP + Shikimate  (cytosol)

144. O-Succinyl-L-homoserine succinate-lyase (adding cysteine), EC 2.5.1.48, 4.2.99.9
   Succinate + Cystathionine ⇌ L-Cysteine + O-Succinyl-L-homoserine  (cytosol)

145. thiazole phosphate synthesis (xylulose 5-phosphate), yeast-specific
   Glycine + H+ + L-Cysteine + D-Xylulose5-phosphate + O-Acetyl-L-homoserine → 3 H2O + CO2 + NH3 + Pyruvate + Acetate + GABA + 4-Methyl-5--2-phosphoethyl-thiazole  (cytosol)

146. (R)-10-Hydroxystearate 10-hydro-lyase, EC 4.2.1.53
   H2O + Oleate → (R)-10-Hydroxystearate  (cytosol)

147. D-O-Phosphoserine phosphohydrolase, EC 3.1.3.3
   H2O + D-O-Phosphoserine → Phosphate + H+ + D-Serine  (cytosol)

148. dTDPglucose 4-epimerase, EC 5.1.3.2
   dTDPglucose ⇌ dTDP-galactose  (cytosol)

149. 2-Acetolactate methylmutase, EC 5.4.99.3, 1.1.1.86
   2-Oxo-3-hydroxyisovalerate → ALCTT  (cytosol)

150. Galactosylglycerol galactohydrolase, EC 3.2.1.23
   H2O + Galactosylglycerol → Glycerol + Galactose  (cytosol)

151. (S,S)-Butane-2,3-diol:NAD+ oxidoreductase, EC 1.1.1.76
   NAD + (S,S)-2,3-Butanediol ⇌ NADH + H+ + (S)-Acetoin  (cytosol)

152. Digalactosylceramide galactohydrolase, EC 3.2.1.22
   H2O + Digalactosylceramide → Galactose + Cerebroside  (cytosol)

153. N-Acetylmuramoyl-Ala amidohydrolase, EC 3.5.1.28
   H2O + N-Acetylmuramoyl-Ala ⇌ L-Alanine + N-Acetyl-D-muramoate  (cytosol)

154. N-Acetylmuramoyl-Ala amidohydrolase, EC 3.5.1.28
   H2O + N-Acetylmuramoyl-Ala ⇌ L-Alanine + N-Acetylmuramate  (cytosol)

155. Trihexosylceramide N-acetylhexosaminohydrolase, EC 3.2.1.52
   H2O + Globoside → N-Acetyl-D-chondrosamine + Trihexosylceramide  (cytosol)